# Histidine metabolism - Parabacteroides faecis
KEGG pathway pfai00340
Organism: Parabacteroides faecis (Prokaryotes > Bacteria > Bacteroidota > Parabacteroides)
Genes are placed on KEGG's reference pathway by orthology. The organism may not use every step.
Class: Metabolism > Amino acid metabolism

[Histidine biosynthesis, PRPP => histidine (module M00026, complete in this genome)]
1. 5-Phospho-alpha-D-ribose 1-diphosphate <=> 1-(5-Phospho-D-ribosyl)-ATP. 1-(5-Phospho-D-ribosyl)-ATP + Diphosphate <=> ATP + 5-Phospho-alpha-D-ribose 1-diphosphate (R01071, EC 2.4.2.17). Catalysed by ATP phosphoribosyltransferase: hisG (NXY11_08930).
2. 1-(5-Phospho-D-ribosyl)-ATP => Phosphoribosyl-AMP. 1-(5-Phospho-D-ribosyl)-ATP + H2O <=> Phosphoribosyl-AMP + Diphosphate (R04035, EC 3.6.1.31). Catalysed by phosphoribosyl-AMP cyclohydrolase / phosphoribosyl-ATP pyrophosphohydrolase: hisIE (NXY11_14860).
3. Phosphoribosyl-AMP => 5-(5-Phospho-D-ribosylaminoformimino)-1-(5-phosphoribosyl)-imidazole-4-carboxamide. Phosphoribosyl-AMP + H2O <=> 5-(5-Phospho-D-ribosylaminoformimino)-1-(5-phosphoribosyl)-imidazole-4-carboxamide (R04037, EC 3.5.4.19). Catalysed by phosphoribosyl-AMP cyclohydrolase / phosphoribosyl-ATP pyrophosphohydrolase: hisIE.
4. 5-(5-Phospho-D-ribosylaminoformimino)-1-(5-phosphoribosyl)-imidazole-4-carboxamide <=> N-(5'-Phospho-D-1'-ribulosylformimino)-5-amino-1-(5''-phospho-D-ribosyl)-4-imidazolecarboxamide (R04640, EC 5.3.1.16). Catalysed by phosphoribosylformimino-5-aminoimidazole carboxamide ribotide isomerase: hisA (NXY11_14870).
5. N-(5'-Phospho-D-1'-ribulosylformimino)-5-amino-1-(5''-phospho-D-ribosyl)-4-imidazolecarboxamide => D-erythro-1-(Imidazol-4-yl)glycerol 3-phosphate. N-(5'-Phospho-D-1'-ribulosylformimino)-5-amino-1-(5''-phospho-D-ribosyl)-4-imidazolecarboxamide + L-Glutamine <=> D-erythro-1-(Imidazol-4-yl)glycerol 3-phosphate + 1-(5'-Phosphoribosyl)-5-amino-4-imidazolecarboxamide + L-Glutamate (R04558, EC 4.3.2.10). Catalysed by imidazole glycerol-phosphate synthase subunit HisF: hisF (NXY11_14865); imidazole glycerol-phosphate synthase subunit HisH: hisH (NXY11_14875).
6. D-erythro-1-(Imidazol-4-yl)glycerol 3-phosphate => 3-(Imidazol-4-yl)-2-oxopropyl phosphate. D-erythro-1-(Imidazol-4-yl)glycerol 3-phosphate <=> 3-(Imidazol-4-yl)-2-oxopropyl phosphate + H2O (R03457, EC 4.2.1.19). Catalysed by imidazoleglycerol-phosphate dehydratase / histidinol-phosphatase: hisB (NXY11_08915).
7. 3-(Imidazol-4-yl)-2-oxopropyl phosphate <=> L-Histidinol phosphate. L-Histidinol phosphate + 2-Oxoglutarate <=> 3-(Imidazol-4-yl)-2-oxopropyl phosphate + L-Glutamate (R03243, EC 2.6.1.9). Catalysed by histidinol-phosphate aminotransferase: hisC (NXY11_08920).
8. L-Histidinol phosphate => L-Histidinol. L-Histidinol phosphate + H2O <=> L-Histidinol + Orthophosphate (R03013, EC 3.1.3.15). Catalysed by imidazoleglycerol-phosphate dehydratase / histidinol-phosphatase: hisB; histidinol-phosphatase (PHP family): NXY11_10000.
9. L-Histidinol => L-Histidinal. L-Histidinol + NAD+ <=> L-Histidinal + NADH + H+ (R03012, EC 1.1.1.23). Catalysed by histidinol dehydrogenase: hisD (NXY11_08925).
10. L-Histidinal => L-Histidine. L-Histidinal + H2O + NAD+ <=> L-Histidine + NADH + H+ (R01163, EC 1.1.1.23). Catalysed by histidinol dehydrogenase: hisD.

[Further reactions]
* 4-Imidazolone-5-propanoate => N-Formimino-L-glutamate. 4-Imidazolone-5-propanoate + H2O <=> N-Formimino-L-glutamate (R02288, EC 3.5.2.7). Catalysed by imidazolonepropionase: hutI (NXY11_17265).

[Modules complete in this genome]
* Histidine biosynthesis, PRPP => histidine (M00026)
